EMBL GEMs Belnapia moabensis DSM 16746, a genome-scale metabolic model of Belnapia moabensis DSM 16746: subsystems with one or two reactions
The model file names no subsystems; reactions are grouped by the subsystem or pathway that their identifiers have in BiGG, VMH, KEGG or MetaCyc, so a group may be only a fragment of its pathway.

Ubiquinone and other terpenoid-quinone biosynthesis
- 2-Oxoglutarate + H+ + Isochorismate → 2-Succinyl-6-hydroxy-2,4-cyclohexadiene-1-carboxylate + CO2 + Pyruvate in the cytosol. 2 succinyl 6 hydroxy 2 4 cyclohexadiene 1 carboxylate synthase (EC 2.2.1.9, 2.5.1.64, 4.1.1.71), no gene assigned.

Benzoate degradation
- CoA + 3-Oxoadipyl-CoA → Acetyl-CoA + Succinyl-CoA in the cytosol. 3-oxoadipyl-CoA thiolase (EC 2.3.1.174), encoded by WP_043337849.1 or WP_043338004.1.

Aminosugars metabolism
- N-Acetyl-D-glucosamine 6-phosphate ⇌ N-Acetyl-D-glucosamine 1-phosphate in the cytosol. Phosphoacetylglucosamine mutase (EC 5.4.2.3), no gene assigned.

Carbohydrate Metabolism
- (S)-2-Acetolactate + H+ → CO2 + R Acetoin in the cytosol. Acetolactate decarboxylase (EC 4.1.1.5), no gene assigned.

Nucleotides
- DAMP + DATP ⇌ 2 DADP in the cytosol. Adenylate kinase (d form), encoded by WP_043340417.1.
- ATP + H+ + Sulfate → Adenosine 5'-phosphosulfate + Diphosphate in the cytosol. Sulfate adenylyltransferase (EC 2.7.7.4), encoded by WP_043342546.1 and WP_084112930.1.

Coenzymes and prosthetic groups
- 5-amino-1-(5-phospho-D-ribosyl)imidazole + H2O → 4-Amino-5-hydroxymethyl-2-methylpyrimidine + Glycolaldehyde + 0.5 O2 + Phosphate in the cytosol. 4 amino 5 hydroxymethyl 2 methylpyrimidine synthetase, encoded by WP_043340299.1.

Purine metabolism (De novo)
- 5-amino-1-(5-phospho-D-ribosyl)imidazole + ATP + CO2 + H2O → 5-amino-1-(5-phospho-D-ribosyl)imidazole-4-carboxylate + ADP + 2 H+ + Phosphate in the cytosol. Phosphoribosylaminoimidazole carboxylase  ATP dependent, encoded by WP_043338960.1 and WP_043338961.1.

IMP Biosynthesis
- 5-amino-1-(5-phospho-D-ribosyl)imidazole + CO2 ⇌ 5-amino-1-(5-phospho-D-ribosyl)imidazole-4-carboxylate + H+ in the cytosol. Phosphoribosylaminoimidazole carboxylase (EC 4.1.1.21), encoded by WP_043338960.1 and WP_043338961.1.

Amino Acid Metabolism
- L-Alanine + H2O + NAD+ → H+ + NADH + Ammonium + Pyruvate in the cytosol. L-alanine dehydrogenase (EC 1.4.1.1), encoded by WP_043344901.1.
- N2-Acetyl-L-ornithine + L-Glutamate ⇌ N-Acetyl-L-glutamate + Ornithine in the cytosol. Ornithine transacetylase (EC 2.3.1.35), encoded by WP_043334903.1 or WP_043337500.1.

Stickland Reaction
- 2-Oxoglutarate + D-Alanine ⇌ D-Glutamate + Pyruvate in the cytosol. D-alanine transaminase (EC 2.6.1.21), encoded by WP_043335374.1.

1 2 Propanediol Catabolism
- H+ + NADH + Propanal ⇌ NAD+ + 1-Propanol in the cytosol. Alcohol dehydrogenase Propanal (EC 1.1.1.202), encoded by WP_043338585.1.

Redox Metabolism
- Hydrogen peroxide + Methanol → Formaldehyde + 2 H2O in the cytosol. Peroxidase (multiple substrates) (EC 1.11.1.7), encoded by WP_043339083.1.
- Formaldehyde + H2O + NAD+ → Formate + 2 H+ + NADH in the cytosol. Aldehyde dehydrogenase  formaldehyde  NAD (EC 1.2.1.46), encoded by WP_084112273.1.

Ubiquinone Biosynthesis
- 2-Demethylmenaquinone 8 + S-Adenosyl-L-methionine + H+ → S-Adenosyl-L-homocysteine + Menaquinol 8 in the cytosol. S-adenosylmethione:2-demthylmenaquinone methyltransferase (menaquinone 8), encoded by WP_084112422.1.

Glycine, serine and threonine metabolism
- Betaine aldehyde + H2O + NAD+ → Glycine betaine + 2 H+ + NADH in the cytosol. Betaine-aldehyde dehydrogenase (EC 1.2.1.8), encoded by WP_084112273.1.
- Glycine + H+ + Lipoylprotein → CO2 + S Aminomethyldihydrolipoylprotein in the cytosol. Glycine-cleavage complex (EC 1.4.4.2), encoded by WP_043338311.1.

Alternate Carbon and Nitrogen source, Amines and Polyamines Metabolism
- Betaine aldehyde + H2O + NADP+ → Glycine betaine + 2 H+ + NADPH in the cytosol. Betaine-aldehyde dehydrogenase (EC 1.2.1.8), encoded by WP_084112273.1.
- H2O + Choline sulfate → Choline + H+ + Sulfate in the cytosol. CHOLINE-SULFATASE-RXN (EC 3.1.6.6), encoded by WP_043338598.1.

Cellulose Metabolism
- Phosphate + Cellobiose ⇌ D-Glucose 1-phosphate + D-Glucose in the cytosol. Cellobiose phosphorylase (EC 2.4.1.20), no gene assigned.

Transport, ABC system
- ATP [cytosol] + H2O [cytosol] + Choline sulfate [periplasm] → ADP [cytosol] + H+ [cytosol] + Phosphate [cytosol] + Choline sulfate [cytosol]. Choline sulfate ABC transporter, encoded by WP_043339079.1 and WP_043339080.1 and WP_043339082.1.
- ATP [cytosol] + H2O [cytosol] + Urea [periplasm] → ADP [cytosol] + H+ [cytosol] + Phosphate [cytosol] + Urea [cytosol]. Urea transport via ABC system (periplasm), encoded by WP_043339258.1 and WP_043340781.1 and WP_043340782.1 and WP_043340783.1 and WP_052389361.1.

Purine metabolism
- ATP + Deoxyadenosine → ADP + DAMP + H+ in the cytosol. Deoxyadenosine kinase (EC 2.7.1.76), no gene assigned.
- ATP + Deoxyguanosine → ADP + DGMP + H+ in the cytosol. Deoxyguanosine kinase (EC 2.7.1.113, 2.7.1.145, 2.7.1.74), no gene assigned.

Secondary transporters
- 2-Dehydro-3-deoxy-D-gluconate [extracellular space] + H+ [extracellular space] ⇌ 2-Dehydro-3-deoxy-D-gluconate [cytosol] + H+ [cytosol]. 2-dehydro-3-deoxy-D-gluconate transport via proton symport, reversible, encoded by WP_043334365.1.
- H+ [extracellular space] + D-Sorbitol [extracellular space] → H+ [cytosol] + D-Sorbitol [cytosol]. D sorbitol transport in via proton symport, no gene assigned.

Pyrimidine catabolism
- 5,6-dihydrouracil + H2O → H+ + N-Carbamoyl-beta-alanine in the cytosol. Dihydropyrimidinase (5,6-dihydrouracil) (EC 3.5.2.2), no gene assigned.
- 2 H+ + H2O + N-Carbamoyl-beta-alanine → Beta-Alanine + CO2 + Ammonium in the cytosol. B-ureidopropionase (EC 3.5.1.6), encoded by WP_043335943.1.

Riboflavin metabolism
- GTP + 3 H2O → Formate + 2 H+ + Diphosphate + 2 5 Diamino 6 hydroxy 4 5 phosphoribosylamino pyrimidine in the cytosol. GTP cyclohydrolase II, encoded by WP_052388837.1.
- H+ + H2O + 2 5 Diamino 6 hydroxy 4 5 phosphoribosylamino pyrimidine → 5-Amino-6-(5'-phosphoribosylamino)uracil + Ammonium in the cytosol. Diaminohydroxyphosphoribosylaminopyrimidine deaminase, encoded by WP_043341488.1.

Fatty Acid Metabolism
- 3 H+ + Malonyl-CoA + 2 NADPH + Octadecanoate (n-C18:0) → CO2 + CoA + H2O + 2 NADP+ + Arachidic acid in the cytosol. FAS200, no gene assigned.

Fatty acid synthesis
- 3 H+ + Malonyl-[acyl-carrier protein] + 2 NADPH + Octadecanoyl-ACP (n-C18:0ACP) → Acyl carrier protein + CO2 + H2O + 2 NADP+ + Eicosanoyl-ACP (n-C20:0) in the cytosol. Fatty acid biosynthesis (n-C20:0), no gene assigned.

Methane metabolism
- Formate + NAD+ → CO2 + NADH in the cytosol. Formate dehydrogenase (EC 1.2.1.2), encoded by WP_043341619.1 and WP_052389386.1.

One carbon pool by folate
- 5,6,7,8-Tetrahydrofolate + S Aminomethyldihydrolipoylprotein → 5,10-Methylenetetrahydrofolate + Ammonium + Dihydrolipolprotein in the cytosol. Glycine cleavage complex (EC 2.1.2.10), no gene assigned.

Glyoxylate Metabolism
- Glyoxylate + H+ + NADH → Glycolate + NAD+ in the cytosol. Glycolate dehydrogenase (NAD) (EC 1.1.1.79), encoded by WP_043337695.1 or WP_043339072.1 or WP_043339861.1 or WP_043340076.1 or WP_052389629.1.
- Glyoxylate + H+ + NADPH → Glycolate + NADP+ in the cytosol. Glycolate dehydrogenase (NADP) (EC 1.1.1.79), encoded by WP_043337695.1 or WP_043339072.1 or WP_043339861.1 or WP_043340076.1 or WP_052389629.1.

Calvin cycle/Pentose phosphate pathway
- (R)-S-Lactoylglutathione ⇌ Reduced glutathione + Methylglyoxal in the cytosol. Glyoxalase I; Ni-dependent (EC 4.4.1.5), encoded by WP_043334821.1.

Glutathione metabolism
- 2 Reduced glutathione + Hydrogen peroxide → Oxidized glutathione + 2 H2O in the cytosol. Glutathione peridoxase (EC 1.11.1.9), encoded by WP_084112695.1.
- ATP + 2 H2O + 5-Oxoproline → ADP + L-Glutamate + H+ + Phosphate in the cytosol. 5-Oxoproline amidohydrolase (ATP-hydrolysing) (ir) (EC 3.5.2.9), encoded by WP_043334632.1 or WP_043339497.1.

Citrate cycle (TCA cycle)
- Isocitrate + NAD+ ⇌ 2-Oxoglutarate + CO2 + NADH in the cytosol. Isocitrate dehydrogenase (NAD) (EC 1.1.1.41), encoded by WP_043338362.1.

Channel-type facilitator
- Potassium [cytosol] + H+ [extracellular space] → H+ [cytosol] + Potassium [extracellular space]. Potassium transport out via proton antiport, encoded by WP_043344072.1 or WP_043344079.1 or WP_043344084.1 or WP_043344087.1.

Starch and sucrose metabolism
- H2O + Maltose → 2 D-Glucose in the cytosol. Alpha glucosidase (EC 3.2.1.20), encoded by WP_043345748.1.

Polyprenyl Metabolism
- 2-C-methyl-D-erythritol 2,4-cyclodiphosphate + H+ → 1-hydroxy-2-methyl-2-(E)-butenyl 4-diphosphate + H2O in the cytosol. 2C-methyl-D-erythritol 2,4 cyclodiphosphate dehydratase, encoded by WP_043340293.1.

Inositol phosphate metabolism
- D-Glucose 6-phosphate → 1D-myo-Inositol 1-phosphate in the cytosol. Myo Inositol 1 phosphate synthase (EC 5.5.1.4), encoded by WP_043336198.1 or WP_043342956.1 or WP_084112282.1.

Mannitol Metabolism
- NAD+ + D-Mannitol → D-Fructose + H+ + NADH in the cytosol. Mannitol dehydrogenase (fructose) (EC 1.1.1.67), encoded by WP_043341616.1.
- NAD+ + D-Mannitol ⇌ H+ + D-Mannose + NADH in the cytosol. Mannitol dehydrogenase (EC 1.1.1.255), encoded by WP_043341616.1.

Other
- H+ + Ammonia ⇌ Ammonium in the cytosol. Ammomnium proton dissociation, spontaneous (no gene).

Biomass and maintenance functions
- ATP + H2O → ADP + H+ + Phosphate in the cytosol. Nucleoside-triphosphatase (ATP) (EC 3.6.4.9), encoded by WP_043339103.1 or WP_043340354.1 or WP_043340358.1 or WP_043344553.1.
- ATP + H2O → ADP + H+ + Phosphate in the cytosol. ATP maintenance requirement (EC 3.6.1.15, 3.6.1.3, 3.6.1.5), spontaneous (no gene).

Nitrite metabolism
- Nitrate + Reduced thioredoxin → H2O + Nitrite + Oxidized thioredoxin in the cytosol. NTRARz, encoded by WP_043337699.1.

Respiration
- ATP + Diphosphate → ADP + Inorganic triphosphate in the cytosol. Polyphosphate kinase, encoded by WP_043337806.1 or WP_043338534.1.
- ATP + Phosphate → ADP + Diphosphate in the cytosol. Polyphosphate kinase, encoded by WP_043337806.1.

Vitamin B6 metabolism
- O2 + Pyridoxine → Hydrogen peroxide + Pyridoxal in the cytosol. Pyridoxine oxidase (EC 1.4.3.5), encoded by WP_043337917.1 or WP_084112650.1.

Alternate Carbon source
- H2O + Raffinose → D-Fructose + Melibiose in the periplasm. Raffinose hydrolase (EC 3.2.1.26), no gene assigned.

Fructose and mannose metabolism
- NAD+ + D-Sorbitol → D-Fructose + H+ + NADH in the cytosol. D sorbitol dehydrogenase  D fructose producing (EC 1.1.1.15), encoded by WP_084113094.1.

Alanine, aspartate and glutamate metabolism
- Pyruvate + L-Serine ⇌ L-Alanine + Hydroxypyruvate in the cytosol. Serine-pyruvate aminotransferase (EC 2.6.1.51), encoded by WP_043342215.1.

Oxidoreduction of electron transfer metabolites
- H+ + NADPH + Succinyl-CoA ⇌ CoA + NADP+ + Succinic semialdehyde in the cytosol. Succinyl-coA reductase (NADPH) (EC 1.2.1.76), encoded by WP_043338155.1.

SUCC transport
- ATP [cytosol] + H2O [cytosol] + Succinate [extracellular space] → ADP [cytosol] + H+ [cytosol] + Phosphate [cytosol] + Succinate [cytosol]. Succinate transport via ABC system, encoded by WP_052388749.1.

SUC transport
- ATP [cytosol] + H2O [cytosol] + Sucrose [extracellular space] → ADP [cytosol] + H+ [cytosol] + Phosphate [cytosol] + Sucrose [cytosol]. Sucrose transport in via ABC transport, no gene assigned.

Cofactor and Prosthetic Group Metabolism
- Hydrogen peroxide + Reduced thioredoxin → 2 H2O + Oxidized thioredoxin in the cytosol. Hydrogen peroxide reductase (thioredoxin) (EC 1.11.1.16), encoded by (WP_043338229.1 and WP_043340518.1) or (WP_043339527.1 and WP_043340518.1).

ATP-driven transport
- ATP [cytosol] + H2O [cytosol] + L-Threonine [extracellular space] → ADP [cytosol] + H+ [cytosol] + Phosphate [cytosol] + L-Threonine [cytosol]. L-threonine transport via ABC system, encoded by WP_043336812.1 and WP_043336814.1 and WP_043336815.1 and WP_043336961.1 and WP_043337902.1.

Thiamine metabolism
- H2O + Thiamin → 4-Amino-5-hydroxymethyl-2-methylpyrimidine + 4-Methyl-5-(2-hydroxyethyl)-thiazole + H+ in the cytosol. Thiaminase (EC 3.5.99.2), encoded by WP_052389133.1.

Tryptophan metabolism
- 2-Oxoglutarate + L-Tryptophan ⇌ L-Glutamate + Indolepyruvate in the cytosol. Tryptophan transaminase (EC 2.6.1.27), encoded by WP_043335259.1 or WP_052389236.1.

Aminosugar metabolism
- H2O + UDP-N-acetyl-D-glucosamine → N-Acetyl-D-mannosamine + H+ + UDP in the cytosol. UDP-N-acetyl-D-glucosamine 2-epimerase (Hydrolysis) (EC 5.1.3.7), encoded by WP_084112973.1.

UREA CYCLE
- 2 H+ + H2O + Urea → CO2 + 2 Ammonium in the cytosol. Urease (EC 3.5.1.5), encoded by (WP_043336636.1 and WP_043336637.1 and WP_043336639.1) or (WP_043336633.1 and WP_043336636.1 and WP_043336637.1 and WP_043336639.1 and WP_043336641.1 and WP_043336642.1 and WP_043336644.1).

Xylan Metabolism
- H2O + Xylan (12 backbone units, 3 glcur side chain) → Xylan (4 backbone units, 1 glcur side chain) + Xylan (8 backbone units, 2 glcur side chain) in the extracellular space. Xylanase (endo-acting) (extracellular), encoded by WP_052388951.1.
- H2O + Xylan (8 backbone units, 2 glcur side chain) → 2 Xylan (4 backbone units, 1 glcur side chain) in the extracellular space. Xylanase (endo-acting) (extracellular), encoded by WP_052388951.1.